EMBL GEMs Parachlamydia acanthamoebae UV 7: Fatty Acid Metabolism
Organism: Parachlamydia acanthamoebae UV 7
7 reactions and 1 gene.
The model file names no subsystems; reactions are grouped by the subsystem or pathway that their identifiers have in BiGG, VMH, KEGG or MetaCyc, so a group may be only a fragment of its pathway.

reaction | equation | compartment | EC | gene rule | PMID
DESAT16: Palmitoyl CoA desaturase  n C160CoA   n C161CoA | H+ + NADPH + O2 + Palmitoyl-CoA (n-C16:0CoA) → 2 H2O + Hexadecenoyl-CoA (n-C16:1CoA) + NADP+ | cytosol | 1.14.19.1 | WP_013924627.1 | -
DESAT18: Stearoyl CoA desaturase  n C180CoA   n C181CoA | H+ + NADPH + O2 + Stearoyl-CoA (n-C18:0CoA) → 2 H2O + NADP+ + Octadecenoyl-CoA (n-C18:1CoA) | cytosol | 1.14.19.1 | WP_013924627.1 | -
PLIPA1E160 | H2O + Phosphatidylethanolamine (dihexadecanoyl, n-C16:0) → 2-Acyl-sn-glycero-3-phosphoethanolamine (n-C16:0) + H+ + Hexadecanoate (n-C16:0) | cytosol | 3.1.1.32 | - | -
PLIPA1E180 | H2O + Phosphatidylethanolamine (dioctadecanoyl, n-C18:0) → 2-Acyl-sn-glycero-3-phosphoethanolamine (n-C18:0) + H+ + Octadecanoate (n-C18:0) | cytosol | 3.1.1.32 | - | -
FAO3: Fatty acid oxidation (octadecanoate) | ATP + 9 CoA + 8 FAD + 8 H2O + 8 NAD+ + Octadecanoate (n-C18:0) → 9 Acetyl-CoA + AMP + 8 FADH2 + 8 H+ + 8 NADH + Diphosphate | cytosol | - | - | -
FAS80_L: Fatty acid synthase  n C80   lumped reaction | Acetyl-CoA + 8 H+ + 3 Malonyl-CoA + 6 NADPH → 3 CO2 + 4 CoA + 2 H2O + 6 NADP+ + Octanoate (n-C8:0) | cytosol | 2.3.1.85 | - | -
FAS100: Fatty acid synthase  n C100 | 3 H+ + Malonyl-CoA + 2 NADPH + Octanoate (n-C8:0) → CO2 + CoA + Decanoate (n-C10:0) + H2O + 2 NADP+ | cytosol | 2.3.1.85 | - | -